One subsystem of AGORA2 Adlercreutzia equolifaciens ERR2221192, a genome-scale metabolic model of Adlercreutzia equolifaciens ERR2221192, version 2.01: 10 reactions and 13 genes.

1. Carbamoyl-Phosphate Synthase (Glutamine-Hydrolysing), EC 6.3.5.5
   2 ATP + L-glutamine + H2O + Bicarbonate => 2 ADP + Carbamoyl phosphate + L-glutamate + 2 H+ + phosphate  (cytosol)
   Genes: ERR2221192.contigs.RAST.CDS.470 and ERR2221192.contigs.RAST.CDS.469
   Rhea 18636; KEGG R00575; MetaNetX MNXR96485

2. aspartate carbamoyltransferase, EC 2.1.3.2
   L-aspartate + Carbamoyl phosphate => N-Carbamoyl-L-aspartate + H+ + phosphate  (cytosol)
   Genes: ERR2221192.contigs.RAST.CDS.458
   Rhea 20016; KEGG R01397; MetaNetX MNXR96080

3. Dihydroorotase, EC 3.5.2.3
   (S)-dihydroorotate + H2O <=> N-Carbamoyl-L-aspartate + H+  (cytosol)
   Genes: ERR2221192.contigs.RAST.CDS.459
   Rhea 24299; KEGG R01993; MetaNetX MNXR97428

4. CTP Synthase (Glutamine), EC 6.3.4.2
   ATP + L-glutamine + H2O + UTP => ADP + CTP + L-glutamate + 2 H+ + phosphate  (cytosol)
   Genes: ERR2221192.contigs.RAST.CDS.1167
   Rhea 26429; KEGG R00573; MetaNetX MNXR96945

5. dihydoorotic acid dehydrogenase (quinone8), EC 1.3.5.2
   (S)-dihydroorotate + Ubiquinone-8 => Orotate + Ubiquinol-8  (cytosol)
   Genes: ERR2221192.contigs.RAST.CDS.472 and ERR2221192.contigs.RAST.CDS.471
   MetaNetX MNXR68704

6. Orotidine-5-phosphate pyrophosphate phosphoribosyltransferase, EC 2.4.2.10
   Orotate + 5-Phospho-alpha-D-ribose 1-diphosphate => Orotidine 5-phosphate + Diphosphate  (cytosol)
   Genes: ERR2221192.contigs.RAST.CDS.1934
   MetaNetX MNXR69599

7. Orotidine-5-Phosphate Decarboxylase, EC 4.1.1.23
   H+ + Orotidine 5-phosphate => CO2 + UMP  (cytosol)
   Genes: ERR2221192.contigs.RAST.CDS.473
   Rhea 11599; KEGG R00965; MetaNetX MNXR102190

8. dihydroorotic acid (menaquinone-8), EC 1.3.5.2
   (S)-dihydroorotate + Menaquinone 8 => Menaquinol 8 + Orotate  (cytosol)
   Genes: ERR2221192.contigs.RAST.CDS.472 and ERR2221192.contigs.RAST.CDS.471
   MetaNetX MNXR26702

9. thymidine kinase GTPThymidine, EC 2.7.1.21
   GTP + Thymidine => dTMP + GDP + H+  (cytosol)

10. yUMP synthetase, EC 4.2.1.70
   alpha-D-Ribose 5-phosphate + uracil <=> H2O + Pseudouridine 5-phosphate  (cytosol)
   Genes: (ERR2221192.contigs.RAST.CDS.1314 and ERR2221192.contigs.RAST.CDS.2209) or (unknown gene and ERR2221192.contigs.RAST.CDS.2243 and ERR2221192.contigs.RAST.CDS.2014 and unknown genes
   MetaNetX MNXR70083

Genes: ERR2221192.contigs.RAST.CDS.458, ERR2221192.contigs.RAST.CDS.470, ERR2221192.contigs.RAST.CDS.469, ERR2221192.contigs.RAST.CDS.1167, ERR2221192.contigs.RAST.CDS.472, ERR2221192.contigs.RAST.CDS.471, ERR2221192.contigs.RAST.CDS.459, ERR2221192.contigs.RAST.CDS.473, ERR2221192.contigs.RAST.CDS.1934, ERR2221192.contigs.RAST.CDS.1314, ERR2221192.contigs.RAST.CDS.2209, ERR2221192.contigs.RAST.CDS.2243, ERR2221192.contigs.RAST.CDS.2014

Subsystem: Pyrimidine synthesis